One subsystem of EMBL GEMs Lactobacillus alimentarius DSM 20249, a genome-scale metabolic model of Lactobacillus alimentarius DSM 20249: 8 reactions and 6 genes.
The model file names no subsystems; reactions are grouped by the subsystem or pathway that their identifiers have in BiGG, VMH, KEGG or MetaCyc, so a group may be only a fragment of its pathway.

reaction | equation | compartment | EC | gene rule | PMID
Tetrahydrodipicolinate acetyltransferase | Acetyl-CoA + H2O + 2,3,4,5-Tetrahydrodipicolinate -> Coenzyme A + N Acetyl L 2 amino 6 oxopimelate | cytosol | 2.3.1.-, 2.3.1.89 | WP_057739898.1 | -
Acetyl L L diaminopimelate aminotransferase | L-Glutamate + N Acetyl L 2 amino 6 oxopimelate -> 2-Oxoglutarate + N6 Acetyl LL 2 6 diaminopimelate | cytosol | - | WP_057739905.1 | -
N6 acetyl LL 2 6 diaminoheptanedioate amidohydrolase | H2O + N6 Acetyl LL 2 6 diaminopimelate <-> LL-2,6-Diaminoheptanedioate + Acetate | cytosol | - | WP_057739900.1 | -
Tryptophanase  L cysteine | L-Cysteine + H2O -> H+ + Hydrogen sulfide + Ammonium + Pyruvate | cytosol | 4.4.1.1, 4.4.1.28, 4.4.1.8 | WP_057740130.1 | -
L methionine R oxide reductase  trdrd | Reduced thioredoxin + L methionine R oxide -> H2O + L-Methionine + Oxidized thioredoxin | cytosol | - | WP_057739762.1 | -
L methionine R oxide  H2O2 | Hydrogen peroxide + L-Methionine -> H2O + L methionine R oxide | cytosol | - | WP_057739762.1 | -
L methionine S oxide reductase  H2O2 | Hydrogen peroxide + L-Methionine -> H2O + L Methionine S oxide | cytosol | - | WP_057739760.1 | -
L methionine S oxide reductase  trdrd | Reduced thioredoxin + L Methionine S oxide -> H2O + L-Methionine + Oxidized thioredoxin | cytosol | 1.8.4.13, 1.8.4.14 | WP_057739760.1 | -

Subsystem: Amino acids and related molecules